GMP biosynthesis in Prevotella amnii DNF00058

Class: Purine metabolism. Proteins placed by automatic annotation (unreviewed entries).

Sub-pathway: GMP from XMP (L-Gln route)
Step 1 of 1: GMP synthase (glutamine-hydrolyzing) (EC 6.3.5.2). Genes: guaA (HMPREF9302_04155, A0A096AZV5)
  XMP + L-glutamine + ATP + H2O = GMP + L-glutamate + AMP + diphosphate + 2 H(+) [RHEA:11680]
